Pathway: Basal transcription factors - Paramecium tetraurelia
KEGG pathway ptm03022
Organism: Paramecium tetraurelia (Eukaryotes > Protists > Alveolates > Ciliates)
Derived from the reference map by orthology, which does not show that the pathway is active here.
Class: Genetic Information Processing > Transcription

[Genes]
  GSPATT00006528001: hypothetical protein [K03120]
  GSPATT00008298001: hypothetical protein [K03120]
  GSPATT00009830001: hypothetical protein [K03120]
  GSPATT00013123001: hypothetical protein [K03120]
  GSPATT00000463001: hypothetical protein [K03132]
  GSPATT00003765001: hypothetical protein [K03132]
  PTMB.82c: hypothetical protein [K03132]
  GSPATT00001014001: hypothetical protein [K03130]
  GSPATT00008210001: hypothetical protein [K03131]
  PTMB.06c: hypothetical protein [K14651]
  GSPATT00018711001: hypothetical protein [K03142]
  GSPATT00027523001: hypothetical protein [K03142]
  GSPATT00009455001: hypothetical protein [K03144]
  GSPATT00004916001: hypothetical protein [K10843; EC 5.6.2.4]
  GSPATT00016096001: hypothetical protein [K10843; EC 5.6.2.4]
  GSPATT00035341001: hypothetical protein [K10844; EC 5.6.2.3]
  GSPATT00036512001: hypothetical protein [K10844; EC 5.6.2.3]
  GSPATT00015021001: hypothetical protein [K02202; EC 2.7.11.22, 2.7.11.23]
  GSPATT00031762001: hypothetical protein [K02202; EC 2.7.11.22, 2.7.11.23]

[Related pathways]
  RNA polymerase; Nucleotide excision repair
